Organism: Vitis vinifera
Source: PlantRegMap (part 4 of 6)
Method: promoter scan with the factor's binding motif, no further support

Genes with the motif in their promoter, continued:
GSVIVG01020785001, GSVIVG01020786001, GSVIVG01020791001, GSVIVG01020800001, GSVIVG01020801001, GSVIVG01020812001, GSVIVG01020818001, GSVIVG01020820001, GSVIVG01020824001, GSVIVG01020826001, GSVIVG01020828001, GSVIVG01020830001, GSVIVG01020831001, GSVIVG01020833001, GSVIVG01020834001, GSVIVG01020835001, GSVIVG01020837001, GSVIVG01020840001, GSVIVG01020843001, GSVIVG01020844001, GSVIVG01020846001, GSVIVG01020847001, GSVIVG01020848001, GSVIVG01020852001, GSVIVG01020853001,
GSVIVG01020855001, GSVIVG01020856001, GSVIVG01020860001, GSVIVG01020873001, GSVIVG01020875001, GSVIVG01020876001, GSVIVG01020877001, GSVIVG01020886001, GSVIVG01020895001, GSVIVG01020902001, GSVIVG01020907001, GSVIVG01020910001, GSVIVG01020916001, GSVIVG01020918001, GSVIVG01020922001, GSVIVG01020930001, GSVIVG01020933001, GSVIVG01020935001, GSVIVG01020937001, GSVIVG01020941001, GSVIVG01020947001, GSVIVG01020969001, GSVIVG01020982001, GSVIVG01020994001, GSVIVG01020996001,
GSVIVG01020997001, GSVIVG01021000001, GSVIVG01021001001, GSVIVG01021002001, GSVIVG01021005001, GSVIVG01021008001, GSVIVG01021009001, GSVIVG01021014001, GSVIVG01021019001, GSVIVG01021023001, GSVIVG01021025001, GSVIVG01021028001, GSVIVG01021031001, GSVIVG01021032001, GSVIVG01021036001, GSVIVG01021050001, GSVIVG01021052001, GSVIVG01021053001, GSVIVG01021055001, GSVIVG01021057001, GSVIVG01021058001, GSVIVG01021063001, GSVIVG01021068001, GSVIVG01021072001, GSVIVG01021074001,
GSVIVG01021078001, GSVIVG01021080001, GSVIVG01021085001, GSVIVG01021087001, GSVIVG01021089001, GSVIVG01021092001, GSVIVG01021094001, GSVIVG01021099001, GSVIVG01021100001, GSVIVG01021104001, GSVIVG01021112001, GSVIVG01021120001, GSVIVG01021121001, GSVIVG01021124001, GSVIVG01021126001, GSVIVG01021128001, GSVIVG01021136001, GSVIVG01021137001, GSVIVG01021144001, GSVIVG01021146001, GSVIVG01021147001, GSVIVG01021152001, GSVIVG01021161001, GSVIVG01021166001, GSVIVG01021169001,
GSVIVG01021182001, GSVIVG01021185001, GSVIVG01021186001, GSVIVG01021187001, GSVIVG01021189001, GSVIVG01021190001, GSVIVG01021193001, GSVIVG01021200001, GSVIVG01021202001, GSVIVG01021208001, GSVIVG01021210001, GSVIVG01021215001, GSVIVG01021218001, GSVIVG01021224001, GSVIVG01021225001, GSVIVG01021231001, GSVIVG01021232001, GSVIVG01021235001, GSVIVG01021236001, GSVIVG01021237001, GSVIVG01021239001, GSVIVG01021240001, GSVIVG01021250001, GSVIVG01021251001, GSVIVG01021260001,
GSVIVG01021261001, GSVIVG01021264001, GSVIVG01021265001, GSVIVG01021267001, GSVIVG01021268001, GSVIVG01021272001, GSVIVG01021274001, GSVIVG01021276001, GSVIVG01021278001, GSVIVG01021281001, GSVIVG01021282001, GSVIVG01021283001, GSVIVG01021292001, GSVIVG01021298001, GSVIVG01021310001, GSVIVG01021316001, GSVIVG01021317001, GSVIVG01021322001, GSVIVG01021327001, GSVIVG01021328001, GSVIVG01021331001, GSVIVG01021333001, GSVIVG01021335001, GSVIVG01021337001, GSVIVG01021344001,
GSVIVG01021349001, GSVIVG01021354001, GSVIVG01021357001, GSVIVG01021365001, GSVIVG01021374001, GSVIVG01021378001, GSVIVG01021379001, GSVIVG01021381001, GSVIVG01021382001, GSVIVG01021383001, GSVIVG01021388001, GSVIVG01021389001, GSVIVG01021396001, GSVIVG01021397001, GSVIVG01021400001, GSVIVG01021403001, GSVIVG01021413001, GSVIVG01021414001, GSVIVG01021415001, GSVIVG01021418001, GSVIVG01021426001, GSVIVG01021427001, GSVIVG01021428001, GSVIVG01021436001, GSVIVG01021437001,
GSVIVG01021442001, GSVIVG01021443001, GSVIVG01021444001, GSVIVG01021458001, GSVIVG01021468001, GSVIVG01021474001, GSVIVG01021482001, GSVIVG01021485001, GSVIVG01021495001, GSVIVG01021498001, GSVIVG01021502001, GSVIVG01021505001, GSVIVG01021507001, GSVIVG01021512001, GSVIVG01021514001, GSVIVG01021516001, GSVIVG01021519001, GSVIVG01021522001, GSVIVG01021523001, GSVIVG01021526001, GSVIVG01021527001, GSVIVG01021528001, GSVIVG01021529001, GSVIVG01021531001, GSVIVG01021535001,
GSVIVG01021545001, GSVIVG01021549001, GSVIVG01021553001, GSVIVG01021556001, GSVIVG01021560001, GSVIVG01021566001, GSVIVG01021574001, GSVIVG01021589001, GSVIVG01021595001, GSVIVG01021602001, GSVIVG01021609001, GSVIVG01021611001, GSVIVG01021613001, GSVIVG01021618001, GSVIVG01021625001, GSVIVG01021627001, GSVIVG01021636001, GSVIVG01021638001, GSVIVG01021646001, GSVIVG01021653001, GSVIVG01021656001, GSVIVG01021660001, GSVIVG01021663001, GSVIVG01021664001, GSVIVG01021668001,
GSVIVG01021670001, GSVIVG01021673001, GSVIVG01021677001, GSVIVG01021678001, GSVIVG01021681001, GSVIVG01021682001, GSVIVG01021684001, GSVIVG01021685001, GSVIVG01021687001, GSVIVG01021689001, GSVIVG01021697001, GSVIVG01021707001, GSVIVG01021714001, GSVIVG01021715001, GSVIVG01021719001, GSVIVG01021725001, GSVIVG01021727001, GSVIVG01021729001, GSVIVG01021734001, GSVIVG01021736001, GSVIVG01021741001, GSVIVG01021747001, GSVIVG01021749001, GSVIVG01021754001, GSVIVG01021756001,
GSVIVG01021765001, GSVIVG01021771001, GSVIVG01021774001, GSVIVG01021781001, GSVIVG01021787001, GSVIVG01021788001, GSVIVG01021790001, GSVIVG01021796001, GSVIVG01021797001, GSVIVG01021809001, GSVIVG01021818001, GSVIVG01021823001, GSVIVG01021827001, GSVIVG01021830001, GSVIVG01021831001, GSVIVG01021832001, GSVIVG01021835001, GSVIVG01021836001, GSVIVG01021837001, GSVIVG01021840001, GSVIVG01021841001, GSVIVG01021843001, GSVIVG01021854001, GSVIVG01021859001, GSVIVG01021862001,
GSVIVG01021865001, GSVIVG01021873001, GSVIVG01021874001, GSVIVG01021877001, GSVIVG01021878001, GSVIVG01021880001, GSVIVG01021884001, GSVIVG01021886001, GSVIVG01021895001, GSVIVG01021897001, GSVIVG01021904001, GSVIVG01021905001, GSVIVG01021906001, GSVIVG01021907001, GSVIVG01021916001, GSVIVG01021921001, GSVIVG01021926001, GSVIVG01021927001, GSVIVG01021949001, GSVIVG01021955001, GSVIVG01021958001, GSVIVG01021959001, GSVIVG01021960001, GSVIVG01021968001, GSVIVG01021969001,
GSVIVG01021972001, GSVIVG01021982001, GSVIVG01021992001, GSVIVG01021994001, GSVIVG01022000001, GSVIVG01022001001, GSVIVG01022002001, GSVIVG01022003001, GSVIVG01022014001, GSVIVG01022017001, GSVIVG01022020001, GSVIVG01022021001, GSVIVG01022024001, GSVIVG01022025001, GSVIVG01022030001, GSVIVG01022032001, GSVIVG01022033001, GSVIVG01022036001, GSVIVG01022039001, GSVIVG01022048001, GSVIVG01022051001, GSVIVG01022056001, GSVIVG01022057001, GSVIVG01022066001, GSVIVG01022067001,
GSVIVG01022072001, GSVIVG01022078001, GSVIVG01022081001, GSVIVG01022084001, GSVIVG01022085001, GSVIVG01022097001, GSVIVG01022098001, GSVIVG01022099001, GSVIVG01022100001, GSVIVG01022103001, GSVIVG01022109001, GSVIVG01022111001, GSVIVG01022113001, GSVIVG01022117001, GSVIVG01022118001, GSVIVG01022120001, GSVIVG01022124001, GSVIVG01022129001, GSVIVG01022140001, GSVIVG01022143001, GSVIVG01022147001, GSVIVG01022153001, GSVIVG01022158001, GSVIVG01022162001, GSVIVG01022164001,
GSVIVG01022165001, GSVIVG01022180001, GSVIVG01022182001, GSVIVG01022185001, GSVIVG01022190001, GSVIVG01022192001, GSVIVG01022194001, GSVIVG01022196001, GSVIVG01022202001, GSVIVG01022203001, GSVIVG01022204001, GSVIVG01022208001, GSVIVG01022209001, GSVIVG01022210001, GSVIVG01022212001, GSVIVG01022214001, GSVIVG01022215001, GSVIVG01022221001, GSVIVG01022222001, GSVIVG01022231001, GSVIVG01022232001, GSVIVG01022234001, GSVIVG01022235001, GSVIVG01022236001, GSVIVG01022237001,
GSVIVG01022242001, GSVIVG01022243001, GSVIVG01022246001, GSVIVG01022249001, GSVIVG01022252001, GSVIVG01022253001, GSVIVG01022254001, GSVIVG01022257001, GSVIVG01022259001, GSVIVG01022260001, GSVIVG01022261001, GSVIVG01022262001, GSVIVG01022265001, GSVIVG01022266001, GSVIVG01022267001, GSVIVG01022268001, GSVIVG01022269001, GSVIVG01022273001, GSVIVG01022282001, GSVIVG01022283001, GSVIVG01022288001, GSVIVG01022291001, GSVIVG01022292001, GSVIVG01022296001, GSVIVG01022302001,
GSVIVG01022303001, GSVIVG01022305001, GSVIVG01022308001, GSVIVG01022317001, GSVIVG01022319001, GSVIVG01022322001, GSVIVG01022327001, GSVIVG01022329001, GSVIVG01022332001, GSVIVG01022333001, GSVIVG01022341001, GSVIVG01022343001, GSVIVG01022345001, GSVIVG01022353001, GSVIVG01022354001, GSVIVG01022356001, GSVIVG01022362001, GSVIVG01022368001, GSVIVG01022370001, GSVIVG01022371001, GSVIVG01022375001, GSVIVG01022379001, GSVIVG01022381001, GSVIVG01022385001, GSVIVG01022387001,
GSVIVG01022392001, GSVIVG01022393001, GSVIVG01022400001, GSVIVG01022401001, GSVIVG01022402001, GSVIVG01022404001, GSVIVG01022408001, GSVIVG01022410001, GSVIVG01022414001, GSVIVG01022415001, GSVIVG01022417001, GSVIVG01022423001, GSVIVG01022424001, GSVIVG01022425001, GSVIVG01022426001, GSVIVG01022427001, GSVIVG01022435001, GSVIVG01022444001, GSVIVG01022445001, GSVIVG01022446001, GSVIVG01022448001, GSVIVG01022452001, GSVIVG01022459001, GSVIVG01022461001, GSVIVG01022464001,
GSVIVG01022470001, GSVIVG01022479001, GSVIVG01022480001, GSVIVG01022483001, GSVIVG01022493001, GSVIVG01022494001, GSVIVG01022498001, GSVIVG01022505001, GSVIVG01022506001, GSVIVG01022508001, GSVIVG01022511001, GSVIVG01022515001, GSVIVG01022523001, GSVIVG01022524001, GSVIVG01022526001, GSVIVG01022527001, GSVIVG01022529001, GSVIVG01022536001, GSVIVG01022541001, GSVIVG01022545001, GSVIVG01022547001, GSVIVG01022548001, GSVIVG01022551001, GSVIVG01022563001, GSVIVG01022566001,
GSVIVG01022568001, GSVIVG01022569001, GSVIVG01022577001, GSVIVG01022590001, GSVIVG01022601001, GSVIVG01022610001, GSVIVG01022616001, GSVIVG01022626001, GSVIVG01022627001, GSVIVG01022629001, GSVIVG01022633001, GSVIVG01022640001, GSVIVG01022646001, GSVIVG01022647001, GSVIVG01022652001, GSVIVG01022653001, GSVIVG01022666001, GSVIVG01022669001, GSVIVG01022675001, GSVIVG01022683001, GSVIVG01022685001, GSVIVG01022689001, GSVIVG01022698001, GSVIVG01022712001, GSVIVG01022715001,
GSVIVG01022719001, GSVIVG01022729001, GSVIVG01022738001, GSVIVG01022750001, GSVIVG01022768001, GSVIVG01022770001, GSVIVG01022774001, GSVIVG01022781001, GSVIVG01022783001, GSVIVG01022794001, GSVIVG01022797001, GSVIVG01022798001, GSVIVG01022799001, GSVIVG01022810001, GSVIVG01022815001, GSVIVG01022820001, GSVIVG01022823001, GSVIVG01022828001, GSVIVG01022844001, GSVIVG01022867001, GSVIVG01022872001, GSVIVG01022876001, GSVIVG01022879001, GSVIVG01022881001, GSVIVG01022882001,
GSVIVG01022883001, GSVIVG01022892001, GSVIVG01022894001, GSVIVG01022895001, GSVIVG01022901001, GSVIVG01022910001, GSVIVG01022912001, GSVIVG01022915001, GSVIVG01022918001, GSVIVG01022920001, GSVIVG01022924001, GSVIVG01022940001, GSVIVG01022943001, GSVIVG01022954001, GSVIVG01022965001, GSVIVG01022967001, GSVIVG01022968001, GSVIVG01022984001, GSVIVG01022990001, GSVIVG01022993001, GSVIVG01022994001, GSVIVG01022995001, GSVIVG01022996001, GSVIVG01022998001, GSVIVG01022999001,
GSVIVG01023000001, GSVIVG01023007001, GSVIVG01023010001, GSVIVG01023017001, GSVIVG01023023001, GSVIVG01023028001, GSVIVG01023030001, GSVIVG01023032001, GSVIVG01023034001, GSVIVG01023036001, GSVIVG01023049001, GSVIVG01023050001, GSVIVG01023052001, GSVIVG01023068001, GSVIVG01023069001, GSVIVG01023070001, GSVIVG01023075001, GSVIVG01023085001, GSVIVG01023086001, GSVIVG01023089001, GSVIVG01023094001, GSVIVG01023097001, GSVIVG01023098001, GSVIVG01023099001, GSVIVG01023110001,
GSVIVG01023115001, GSVIVG01023116001, GSVIVG01023118001, GSVIVG01023121001, GSVIVG01023123001, GSVIVG01023128001, GSVIVG01023130001, GSVIVG01023131001, GSVIVG01023138001, GSVIVG01023144001, GSVIVG01023146001, GSVIVG01023152001, GSVIVG01023155001, GSVIVG01023157001, GSVIVG01023161001, GSVIVG01023163001, GSVIVG01023166001, GSVIVG01023193001, GSVIVG01023197001, GSVIVG01023200001, GSVIVG01023201001, GSVIVG01023207001, GSVIVG01023216001, GSVIVG01023217001, GSVIVG01023219001,
GSVIVG01023221001, GSVIVG01023224001, GSVIVG01023225001, GSVIVG01023228001, GSVIVG01023230001, GSVIVG01023231001, GSVIVG01023232001, GSVIVG01023233001, GSVIVG01023234001, GSVIVG01023235001, GSVIVG01023238001, GSVIVG01023240001, GSVIVG01023246001, GSVIVG01023248001, GSVIVG01023250001, GSVIVG01023259001, GSVIVG01023260001, GSVIVG01023266001, GSVIVG01023269001, GSVIVG01023270001, GSVIVG01023272001, GSVIVG01023274001, GSVIVG01023279001, GSVIVG01023283001, GSVIVG01023285001,
GSVIVG01023291001, GSVIVG01023292001, GSVIVG01023309001, GSVIVG01023333001, GSVIVG01023338001, GSVIVG01023343001, GSVIVG01023351001, GSVIVG01023354001, GSVIVG01023362001, GSVIVG01023363001, GSVIVG01023366001, GSVIVG01023367001, GSVIVG01023376001, GSVIVG01023379001, GSVIVG01023389001, GSVIVG01023391001, GSVIVG01023393001, GSVIVG01023394001, GSVIVG01023401001, GSVIVG01023404001, GSVIVG01023429001, GSVIVG01023432001, GSVIVG01023433001, GSVIVG01023442001, GSVIVG01023450001,
GSVIVG01023451001, GSVIVG01023461001, GSVIVG01023464001, GSVIVG01023470001, GSVIVG01023480001, GSVIVG01023482001, GSVIVG01023489001, GSVIVG01023499001, GSVIVG01023504001, GSVIVG01023507001, GSVIVG01023509001, GSVIVG01023525001, GSVIVG01023527001, GSVIVG01023528001, GSVIVG01023530001, GSVIVG01023539001, GSVIVG01023545001, GSVIVG01023547001, GSVIVG01023549001, GSVIVG01023560001, GSVIVG01023569001, GSVIVG01023576001, GSVIVG01023584001, GSVIVG01023585001, GSVIVG01023587001,
GSVIVG01023596001, GSVIVG01023597001, GSVIVG01023598001, GSVIVG01023600001, GSVIVG01023602001, GSVIVG01023603001, GSVIVG01023606001, GSVIVG01023609001, GSVIVG01023620001, GSVIVG01023622001, GSVIVG01023625001, GSVIVG01023638001, GSVIVG01023642001, GSVIVG01023643001, GSVIVG01023644001, GSVIVG01023657001, GSVIVG01023660001, GSVIVG01023661001, GSVIVG01023662001, GSVIVG01023665001, GSVIVG01023678001, GSVIVG01023682001, GSVIVG01023683001, GSVIVG01023686001, GSVIVG01023687001,
GSVIVG01023688001, GSVIVG01023691001, GSVIVG01023693001, GSVIVG01023695001, GSVIVG01023697001, GSVIVG01023704001, GSVIVG01023706001, GSVIVG01023710001, GSVIVG01023714001, GSVIVG01023716001, GSVIVG01023721001, GSVIVG01023733001, GSVIVG01023740001, GSVIVG01023743001, GSVIVG01023749001, GSVIVG01023763001, GSVIVG01023776001, GSVIVG01023777001, GSVIVG01023786001, GSVIVG01023789001, GSVIVG01023790001, GSVIVG01023803001, GSVIVG01023805001, GSVIVG01023806001, GSVIVG01023814001,
GSVIVG01023825001, GSVIVG01023826001, GSVIVG01023829001, GSVIVG01023831001, GSVIVG01023833001, GSVIVG01023835001, GSVIVG01023836001, GSVIVG01023837001, GSVIVG01023840001, GSVIVG01023841001, GSVIVG01023842001, GSVIVG01023848001, GSVIVG01023849001, GSVIVG01023857001, GSVIVG01023858001, GSVIVG01023872001, GSVIVG01023875001, GSVIVG01023877001, GSVIVG01023878001, GSVIVG01023884001, GSVIVG01023885001, GSVIVG01023886001, GSVIVG01023887001, GSVIVG01023891001, GSVIVG01023892001,
GSVIVG01023893001, GSVIVG01023898001, GSVIVG01023904001, GSVIVG01023911001, GSVIVG01023919001, GSVIVG01023921001, GSVIVG01023932001, GSVIVG01023933001, GSVIVG01023934001, GSVIVG01023938001, GSVIVG01023939001, GSVIVG01023941001, GSVIVG01023946001, GSVIVG01023951001, GSVIVG01023952001, GSVIVG01023955001, GSVIVG01023956001, GSVIVG01023960001, GSVIVG01023967001, GSVIVG01023971001, GSVIVG01023974001, GSVIVG01023975001, GSVIVG01023976001, GSVIVG01023978001, GSVIVG01023989001,
GSVIVG01023990001, GSVIVG01023995001, GSVIVG01023998001, GSVIVG01023999001, GSVIVG01024003001, GSVIVG01024007001, GSVIVG01024010001, GSVIVG01024013001, GSVIVG01024014001, GSVIVG01024017001, GSVIVG01024018001, GSVIVG01024021001, GSVIVG01024022001, GSVIVG01024033001, GSVIVG01024034001, GSVIVG01024035001, GSVIVG01024036001, GSVIVG01024039001, GSVIVG01024041001, GSVIVG01024043001, GSVIVG01024045001, GSVIVG01024048001, GSVIVG01024052001, GSVIVG01024053001, GSVIVG01024054001,
GSVIVG01024060001, GSVIVG01024061001, GSVIVG01024062001, GSVIVG01024065001, GSVIVG01024068001, GSVIVG01024069001, GSVIVG01024070001, GSVIVG01024071001, GSVIVG01024073001, GSVIVG01024075001, GSVIVG01024082001, GSVIVG01024084001, GSVIVG01024086001, GSVIVG01024100001, GSVIVG01024101001, GSVIVG01024104001, GSVIVG01024105001, GSVIVG01024110001, GSVIVG01024111001, GSVIVG01024115001, GSVIVG01024117001, GSVIVG01024146001, GSVIVG01024157001, GSVIVG01024163001, GSVIVG01024167001,
GSVIVG01024168001, GSVIVG01024171001, GSVIVG01024186001, GSVIVG01024193001, GSVIVG01024197001, GSVIVG01024201001, GSVIVG01024203001, GSVIVG01024205001, GSVIVG01024207001, GSVIVG01024210001, GSVIVG01024216001, GSVIVG01024219001, GSVIVG01024224001, GSVIVG01024225001, GSVIVG01024227001, GSVIVG01024233001, GSVIVG01024235001, GSVIVG01024237001, GSVIVG01024240001, GSVIVG01024241001, GSVIVG01024243001, GSVIVG01024248001, GSVIVG01024249001, GSVIVG01024252001, GSVIVG01024253001,
GSVIVG01024256001, GSVIVG01024258001, GSVIVG01024259001, GSVIVG01024262001, GSVIVG01024265001, GSVIVG01024266001, GSVIVG01024267001, GSVIVG01024269001, GSVIVG01024270001, GSVIVG01024278001, GSVIVG01024286001, GSVIVG01024287001, GSVIVG01024288001, GSVIVG01024292001, GSVIVG01024293001, GSVIVG01024294001, GSVIVG01024295001, GSVIVG01024299001, GSVIVG01024302001, GSVIVG01024303001, GSVIVG01024305001, GSVIVG01024315001, GSVIVG01024319001, GSVIVG01024320001, GSVIVG01024321001,
GSVIVG01024323001, GSVIVG01024325001, GSVIVG01024329001, GSVIVG01024330001, GSVIVG01024332001, GSVIVG01024335001, GSVIVG01024336001, GSVIVG01024337001, GSVIVG01024338001, GSVIVG01024340001, GSVIVG01024346001, GSVIVG01024347001, GSVIVG01024348001, GSVIVG01024350001, GSVIVG01024359001, GSVIVG01024369001, GSVIVG01024376001, GSVIVG01024377001, GSVIVG01024378001, GSVIVG01024381001, GSVIVG01024382001, GSVIVG01024383001, GSVIVG01024385001, GSVIVG01024386001, GSVIVG01024388001,
GSVIVG01024390001, GSVIVG01024393001, GSVIVG01024394001, GSVIVG01024396001, GSVIVG01024398001, GSVIVG01024399001, GSVIVG01024400001, GSVIVG01024408001, GSVIVG01024409001, GSVIVG01024410001, GSVIVG01024411001, GSVIVG01024413001, GSVIVG01024418001, GSVIVG01024419001, GSVIVG01024423001, GSVIVG01024425001, GSVIVG01024431001, GSVIVG01024437001, GSVIVG01024440001, GSVIVG01024447001, GSVIVG01024448001, GSVIVG01024449001, GSVIVG01024455001, GSVIVG01024457001, GSVIVG01024458001,
GSVIVG01024469001, GSVIVG01024476001, GSVIVG01024478001, GSVIVG01024479001, GSVIVG01024480001, GSVIVG01024482001, GSVIVG01024485001, GSVIVG01024495001, GSVIVG01024498001, GSVIVG01024500001, GSVIVG01024509001, GSVIVG01024518001, GSVIVG01024519001, GSVIVG01024526001, GSVIVG01024527001, GSVIVG01024530001, GSVIVG01024534001, GSVIVG01024536001, GSVIVG01024537001, GSVIVG01024538001, GSVIVG01024544001, GSVIVG01024545001, GSVIVG01024546001, GSVIVG01024550001, GSVIVG01024551001,
GSVIVG01024560001, GSVIVG01024562001, GSVIVG01024563001, GSVIVG01024566001, GSVIVG01024570001, GSVIVG01024572001, GSVIVG01024573001, GSVIVG01024574001, GSVIVG01024576001, GSVIVG01024577001, GSVIVG01024578001, GSVIVG01024580001, GSVIVG01024581001, GSVIVG01024582001, GSVIVG01024584001, GSVIVG01024592001, GSVIVG01024596001, GSVIVG01024604001, GSVIVG01024608001, GSVIVG01024619001, GSVIVG01024622001, GSVIVG01024624001, GSVIVG01024626001, GSVIVG01024628001, GSVIVG01024631001,
GSVIVG01024638001, GSVIVG01024648001, GSVIVG01024652001, GSVIVG01024656001, GSVIVG01024658001, GSVIVG01024661001, GSVIVG01024662001, GSVIVG01024663001, GSVIVG01024666001, GSVIVG01024667001, GSVIVG01024669001, GSVIVG01024670001, GSVIVG01024674001, GSVIVG01024676001, GSVIVG01024678001, GSVIVG01024679001, GSVIVG01024680001, GSVIVG01024681001, GSVIVG01024682001, GSVIVG01024683001, GSVIVG01024684001, GSVIVG01024686001, GSVIVG01024687001, GSVIVG01024693001, GSVIVG01024694001,
GSVIVG01024696001, GSVIVG01024698001, GSVIVG01024702001, GSVIVG01024703001, GSVIVG01024705001, GSVIVG01024707001, GSVIVG01024708001, GSVIVG01024710001, GSVIVG01024714001, GSVIVG01024715001, GSVIVG01024716001, GSVIVG01024718001, GSVIVG01024721001, GSVIVG01024723001, GSVIVG01024724001, GSVIVG01024726001, GSVIVG01024729001, GSVIVG01024732001, GSVIVG01024734001, GSVIVG01024736001, GSVIVG01024737001, GSVIVG01024739001, GSVIVG01024740001, GSVIVG01024741001, GSVIVG01024743001,
GSVIVG01024746001, GSVIVG01024748001, GSVIVG01024752001, GSVIVG01024756001, GSVIVG01024757001, GSVIVG01024761001, GSVIVG01024767001, GSVIVG01024768001, GSVIVG01024770001, GSVIVG01024773001, GSVIVG01024774001, GSVIVG01024775001, GSVIVG01024777001, GSVIVG01024778001, GSVIVG01024779001, GSVIVG01024794001, GSVIVG01024803001, GSVIVG01024808001, GSVIVG01024813001, GSVIVG01024815001, GSVIVG01024829001, GSVIVG01024830001, GSVIVG01024832001, GSVIVG01024833001, GSVIVG01024835001,
GSVIVG01024839001, GSVIVG01024840001, GSVIVG01024841001, GSVIVG01024846001, GSVIVG01024854001, GSVIVG01024855001, GSVIVG01024859001, GSVIVG01024860001, GSVIVG01024865001, GSVIVG01024867001, GSVIVG01024869001, GSVIVG01024872001, GSVIVG01024875001, GSVIVG01024885001, GSVIVG01024887001, GSVIVG01024888001, GSVIVG01024892001, GSVIVG01024905001, GSVIVG01024906001, GSVIVG01024911001, GSVIVG01024914001, GSVIVG01024917001, GSVIVG01024925001, GSVIVG01024929001, GSVIVG01024930001,
GSVIVG01024932001, GSVIVG01024936001, GSVIVG01024937001, GSVIVG01024938001, GSVIVG01024946001, GSVIVG01024950001, GSVIVG01024951001, GSVIVG01024952001, GSVIVG01024956001, GSVIVG01024957001, GSVIVG01024962001, GSVIVG01024965001, GSVIVG01024968001, GSVIVG01024972001, GSVIVG01024976001, GSVIVG01024977001, GSVIVG01024983001, GSVIVG01024984001, GSVIVG01024985001, GSVIVG01024986001, GSVIVG01024987001, GSVIVG01024988001, GSVIVG01024997001, GSVIVG01025003001, GSVIVG01025013001,
GSVIVG01025019001, GSVIVG01025020001, GSVIVG01025023001, GSVIVG01025027001, GSVIVG01025032001, GSVIVG01025039001, GSVIVG01025046001, GSVIVG01025049001, GSVIVG01025050001, GSVIVG01025052001, GSVIVG01025056001, GSVIVG01025063001, GSVIVG01025065001, GSVIVG01025067001, GSVIVG01025071001, GSVIVG01025073001, GSVIVG01025075001, GSVIVG01025076001, GSVIVG01025077001, GSVIVG01025080001, GSVIVG01025082001, GSVIVG01025084001, GSVIVG01025089001, GSVIVG01025099001, GSVIVG01025100001,
GSVIVG01025102001, GSVIVG01025103001, GSVIVG01025105001, GSVIVG01025106001, GSVIVG01025107001, GSVIVG01025110001, GSVIVG01025117001, GSVIVG01025119001, GSVIVG01025120001, GSVIVG01025122001, GSVIVG01025126001, GSVIVG01025128001, GSVIVG01025129001, GSVIVG01025131001, GSVIVG01025132001, GSVIVG01025135001, GSVIVG01025139001, GSVIVG01025151001, GSVIVG01025154001, GSVIVG01025156001, GSVIVG01025158001, GSVIVG01025159001, GSVIVG01025166001, GSVIVG01025168001, GSVIVG01025171001,
GSVIVG01025172001, GSVIVG01025174001, GSVIVG01025175001, GSVIVG01025176001, GSVIVG01025179001, GSVIVG01025184001, GSVIVG01025185001, GSVIVG01025190001, GSVIVG01025191001, GSVIVG01025192001, GSVIVG01025193001, GSVIVG01025198001, GSVIVG01025200001, GSVIVG01025201001, GSVIVG01025203001, GSVIVG01025206001, GSVIVG01025208001, GSVIVG01025209001, GSVIVG01025212001, GSVIVG01025214001, GSVIVG01025220001, GSVIVG01025230001, GSVIVG01025232001, GSVIVG01025238001, GSVIVG01025239001,
GSVIVG01025240001, GSVIVG01025241001, GSVIVG01025244001, GSVIVG01025246001, GSVIVG01025249001, GSVIVG01025252001, GSVIVG01025255001, GSVIVG01025257001, GSVIVG01025267001, GSVIVG01025268001, GSVIVG01025269001, GSVIVG01025271001, GSVIVG01025273001, GSVIVG01025274001, GSVIVG01025279001, GSVIVG01025297001, GSVIVG01025301001, GSVIVG01025304001, GSVIVG01025305001, GSVIVG01025306001, GSVIVG01025307001, GSVIVG01025312001, GSVIVG01025313001, GSVIVG01025315001, GSVIVG01025319001,
GSVIVG01025320001, GSVIVG01025321001, GSVIVG01025325001, GSVIVG01025331001, GSVIVG01025332001, GSVIVG01025333001, GSVIVG01025336001, GSVIVG01025339001, GSVIVG01025340001, GSVIVG01025341001, GSVIVG01025342001, GSVIVG01025344001, GSVIVG01025354001, GSVIVG01025357001, GSVIVG01025358001, GSVIVG01025359001, GSVIVG01025360001, GSVIVG01025362001, GSVIVG01025364001, GSVIVG01025367001, GSVIVG01025370001, GSVIVG01025372001, GSVIVG01025373001, GSVIVG01025375001, GSVIVG01025377001,
GSVIVG01025381001, GSVIVG01025383001, GSVIVG01025384001, GSVIVG01025393001, GSVIVG01025396001, GSVIVG01025406001, GSVIVG01025415001, GSVIVG01025417001, GSVIVG01025418001, GSVIVG01025419001, GSVIVG01025420001, GSVIVG01025425001, GSVIVG01025426001, GSVIVG01025434001, GSVIVG01025437001, GSVIVG01025444001, GSVIVG01025449001, GSVIVG01025452001, GSVIVG01025455001, GSVIVG01025460001, GSVIVG01025461001, GSVIVG01025462001, GSVIVG01025463001, GSVIVG01025467001, GSVIVG01025470001,
GSVIVG01025471001, GSVIVG01025473001, GSVIVG01025474001, GSVIVG01025476001, GSVIVG01025477001, GSVIVG01025479001, GSVIVG01025484001, GSVIVG01025485001, GSVIVG01025488001, GSVIVG01025490001, GSVIVG01025491001, GSVIVG01025493001, GSVIVG01025494001, GSVIVG01025500001, GSVIVG01025504001, GSVIVG01025506001, GSVIVG01025507001, GSVIVG01025508001, GSVIVG01025511001, GSVIVG01025518001, GSVIVG01025525001, GSVIVG01025530001, GSVIVG01025536001, GSVIVG01025539001, GSVIVG01025542001,
GSVIVG01025548001, GSVIVG01025554001, GSVIVG01025559001, GSVIVG01025560001, GSVIVG01025561001, GSVIVG01025562001, GSVIVG01025564001, GSVIVG01025577001, GSVIVG01025579001, GSVIVG01025583001, GSVIVG01025589001, GSVIVG01025590001, GSVIVG01025594001, GSVIVG01025597001, GSVIVG01025598001, GSVIVG01025599001, GSVIVG01025600001, GSVIVG01025601001, GSVIVG01025604001, GSVIVG01025606001, GSVIVG01025610001, GSVIVG01025612001, GSVIVG01025614001, GSVIVG01025619001, GSVIVG01025621001,
GSVIVG01025628001, GSVIVG01025631001, GSVIVG01025633001, GSVIVG01025636001, GSVIVG01025640001, GSVIVG01025642001, GSVIVG01025644001, GSVIVG01025651001, GSVIVG01025656001, GSVIVG01025658001, GSVIVG01025667001, GSVIVG01025673001, GSVIVG01025676001, GSVIVG01025677001, GSVIVG01025678001, GSVIVG01025680001, GSVIVG01025686001, GSVIVG01025691001, GSVIVG01025693001, GSVIVG01025698001, GSVIVG01025699001, GSVIVG01025700001, GSVIVG01025703001, GSVIVG01025704001, GSVIVG01025708001,
GSVIVG01025709001, GSVIVG01025712001, GSVIVG01025719001, GSVIVG01025722001, GSVIVG01025723001, GSVIVG01025724001, GSVIVG01025725001, GSVIVG01025728001, GSVIVG01025729001, GSVIVG01025733001, GSVIVG01025740001, GSVIVG01025741001, GSVIVG01025748001, GSVIVG01025749001, GSVIVG01025760001, GSVIVG01025776001, GSVIVG01025781001, GSVIVG01025783001, GSVIVG01025786001, GSVIVG01025793001, GSVIVG01025796001, GSVIVG01025798001, GSVIVG01025799001, GSVIVG01025804001, GSVIVG01025806001,
GSVIVG01025813001, GSVIVG01025814001, GSVIVG01025816001, GSVIVG01025818001, GSVIVG01025822001, GSVIVG01025825001, GSVIVG01025827001, GSVIVG01025830001, GSVIVG01025834001, GSVIVG01025840001, GSVIVG01025842001, GSVIVG01025843001, GSVIVG01025844001, GSVIVG01025847001, GSVIVG01025848001, GSVIVG01025849001, GSVIVG01025855001, GSVIVG01025857001, GSVIVG01025862001, GSVIVG01025865001, GSVIVG01025867001, GSVIVG01025868001, GSVIVG01025871001, GSVIVG01025872001, GSVIVG01025873001,
GSVIVG01025879001, GSVIVG01025882001, GSVIVG01025885001, GSVIVG01025895001, GSVIVG01025902001, GSVIVG01025904001, GSVIVG01025906001, GSVIVG01025913001, GSVIVG01025923001, GSVIVG01025924001, GSVIVG01025925001, GSVIVG01025926001, GSVIVG01025927001, GSVIVG01025929001, GSVIVG01025930001, GSVIVG01025936001, GSVIVG01025937001, GSVIVG01025941001, GSVIVG01025945001, GSVIVG01025947001, GSVIVG01025950001, GSVIVG01025953001, GSVIVG01025957001, GSVIVG01025958001, GSVIVG01025968001,
GSVIVG01025974001, GSVIVG01025978001, GSVIVG01025983001, GSVIVG01025990001, GSVIVG01025997001, GSVIVG01025999001, GSVIVG01026000001, GSVIVG01026007001, GSVIVG01026010001, GSVIVG01026014001, GSVIVG01026015001, GSVIVG01026016001, GSVIVG01026019001, GSVIVG01026020001, GSVIVG01026026001, GSVIVG01026027001, GSVIVG01026031001, GSVIVG01026043001, GSVIVG01026044001, GSVIVG01026054001, GSVIVG01026057001, GSVIVG01026058001, GSVIVG01026061001, GSVIVG01026062001, GSVIVG01026064001,
GSVIVG01026070001, GSVIVG01026071001, GSVIVG01026072001, GSVIVG01026074001, GSVIVG01026075001, GSVIVG01026077001, GSVIVG01026083001, GSVIVG01026084001, GSVIVG01026086001, GSVIVG01026088001, GSVIVG01026089001, GSVIVG01026097001, GSVIVG01026103001, GSVIVG01026107001, GSVIVG01026112001, GSVIVG01026116001, GSVIVG01026122001, GSVIVG01026123001, GSVIVG01026129001, GSVIVG01026130001, GSVIVG01026132001, GSVIVG01026142001, GSVIVG01026145001, GSVIVG01026152001, GSVIVG01026153001,
GSVIVG01026154001, GSVIVG01026156001, GSVIVG01026172001, GSVIVG01026192001, GSVIVG01026207001, GSVIVG01026222001, GSVIVG01026243001, GSVIVG01026244001, GSVIVG01026245001, GSVIVG01026248001, GSVIVG01026249001, GSVIVG01026250001, GSVIVG01026252001, GSVIVG01026270001, GSVIVG01026275001, GSVIVG01026278001, GSVIVG01026290001, GSVIVG01026296001, GSVIVG01026304001, GSVIVG01026307001, GSVIVG01026318001, GSVIVG01026319001, GSVIVG01026322001, GSVIVG01026324001, GSVIVG01026325001,
GSVIVG01026336001, GSVIVG01026341001, GSVIVG01026343001, GSVIVG01026352001, GSVIVG01026355001, GSVIVG01026357001, GSVIVG01026359001, GSVIVG01026360001, GSVIVG01026372001, GSVIVG01026373001, GSVIVG01026381001, GSVIVG01026383001, GSVIVG01026384001, GSVIVG01026395001, GSVIVG01026404001, GSVIVG01026405001, GSVIVG01026406001, GSVIVG01026408001, GSVIVG01026410001, GSVIVG01026411001, GSVIVG01026414001, GSVIVG01026420001, GSVIVG01026428001, GSVIVG01026429001, GSVIVG01026431001,
GSVIVG01026443001, GSVIVG01026444001, GSVIVG01026448001, GSVIVG01026450001, GSVIVG01026453001, GSVIVG01026457001, GSVIVG01026459001, GSVIVG01026463001, GSVIVG01026468001, GSVIVG01026470001, GSVIVG01026471001, GSVIVG01026473001, GSVIVG01026474001, GSVIVG01026478001, GSVIVG01026481001, GSVIVG01026482001, GSVIVG01026486001, GSVIVG01026487001, GSVIVG01026489001, GSVIVG01026490001, GSVIVG01026495001, GSVIVG01026496001, GSVIVG01026499001, GSVIVG01026500001, GSVIVG01026501001,
GSVIVG01026508001, GSVIVG01026516001, GSVIVG01026525001, GSVIVG01026527001, GSVIVG01026547001, GSVIVG01026565001, GSVIVG01026570001, GSVIVG01026573001, GSVIVG01026577001, GSVIVG01026582001, GSVIVG01026585001, GSVIVG01026587001, GSVIVG01026589001, GSVIVG01026595001, GSVIVG01026599001, GSVIVG01026604001, GSVIVG01026618001, GSVIVG01026625001, GSVIVG01026626001, GSVIVG01026627001, GSVIVG01026629001, GSVIVG01026630001, GSVIVG01026631001, GSVIVG01026635001, GSVIVG01026638001,
GSVIVG01026639001, GSVIVG01026648001, GSVIVG01026650001, GSVIVG01026654001, GSVIVG01026664001, GSVIVG01026667001, GSVIVG01026668001, GSVIVG01026673001, GSVIVG01026691001, GSVIVG01026700001, GSVIVG01026708001, GSVIVG01026720001, GSVIVG01026722001, GSVIVG01026725001, GSVIVG01026728001, GSVIVG01026739001, GSVIVG01026746001, GSVIVG01026752001, GSVIVG01026758001, GSVIVG01026763001, GSVIVG01026766001, GSVIVG01026769001, GSVIVG01026770001, GSVIVG01026772001, GSVIVG01026782001,
GSVIVG01026798001, GSVIVG01026799001, GSVIVG01026800001, GSVIVG01026803001, GSVIVG01026821001, GSVIVG01026824001, GSVIVG01026829001, GSVIVG01026830001, GSVIVG01026835001, GSVIVG01026838001, GSVIVG01026839001, GSVIVG01026846001, GSVIVG01026868001, GSVIVG01026871001, GSVIVG01026872001, GSVIVG01026873001, GSVIVG01026874001, GSVIVG01026875001, GSVIVG01026876001, GSVIVG01026877001, GSVIVG01026879001, GSVIVG01026880001, GSVIVG01026883001, GSVIVG01026884001, GSVIVG01026885001,
GSVIVG01026886001, GSVIVG01026887001, GSVIVG01026890001, GSVIVG01026892001, GSVIVG01026893001, GSVIVG01026900001, GSVIVG01026917001, GSVIVG01026919001, GSVIVG01026920001, GSVIVG01026923001, GSVIVG01026926001, GSVIVG01026927001, GSVIVG01026929001, GSVIVG01026932001, GSVIVG01026934001, GSVIVG01026936001, GSVIVG01026938001, GSVIVG01026939001, GSVIVG01026942001, GSVIVG01026947001, GSVIVG01026948001, GSVIVG01026949001, GSVIVG01026952001, GSVIVG01026953001, GSVIVG01026955001

Regulon: GSVIVG01019049001 targets
